Tetrahydrofolate interconversion in Pelagomonas calceolata

Class: One-carbon metabolism. Proteins placed by automatic annotation (unreviewed entries).

Member: glycine hydroxymethyltransferase (EC 2.1.2.1). Genes: PECAL_2P26340 (A0A8J2WI69), PECAL_5P21750 (A0A8J2X2G0)
  (6R)-5,10-methylene-5,6,7,8-tetrahydrofolate + glycine + H2O = (6S)-5,6,7,8-tetrahydrofolate + L-serine [RHEA:15481]
Other members. Genes: PECAL_2P26530 (A0A8J2SLS5), PECAL_6P15020 (A0A8J2SYL7)
